MapMan bin: RNA biosynthesis > RNA polymerase II-dependent transcription
Species: Brachypodium distachyon
Database: MapMan bin assignment (PLAZA 5.0)
Identifier: 15.3
Parent bin: RNA biosynthesis
Child terms with annotated genes: RNA biosynthesis > RNA polymerase II-dependent transcription > RNA polymerase-II assembly and nuclear import (6); RNA biosynthesis > RNA polymerase II-dependent transcription > RNA polymerase-II phosphorylation/dephosphorylation (12); RNA biosynthesis > RNA polymerase II-dependent transcription > transcription initiation (34); RNA biosynthesis > RNA polymerase II-dependent transcription > transcription co-activation (83); RNA biosynthesis > RNA polymerase II-dependent transcription > transcription elongation (23); RNA biosynthesis > RNA polymerase II-dependent transcription > transcription termination (9); RNA biosynthesis > RNA polymerase II-dependent transcription > upstream transcription pausing (1)

RNA biosynthesis > RNA polymerase II-dependent transcription > RNA polymerase-II assembly and nuclear import (6):
LOC100827215, LOC100837285, LOC100838715, LOC100839818, LOC100844135, LOC100844572

RNA biosynthesis > RNA polymerase II-dependent transcription > RNA polymerase-II phosphorylation/dephosphorylation (12):
- Bradi2g61310
- LOC100822852 (uncharacterized LOC100822852)
- LOC100824403 (cyclin-dependent kinase C-3)
- LOC100827987 (RNA polymerase II C-terminal domain phosphatase-like 1)
- LOC100829376 (cyclin-T1-3)
- LOC100830008 (CTD small phosphatase-like protein 2)
- LOC100831091 (RNA polymerase II C-terminal domain phosphatase-like 4)
- LOC100832517 (RNA polymerase II C-terminal domain phosphatase-like 1)
- LOC100833737 (CTD small phosphatase-like protein 2)
- LOC100834480 (RNA polymerase II C-terminal domain phosphatase-like 2)
- LOC100836145 (cyclin-dependent kinase C-2)
- LOC100845488 (cyclin-T1-4)

RNA biosynthesis > RNA polymerase II-dependent transcription > transcription initiation (34):
Bradi1g00427, Bradi1g30300, LOC100821251, LOC100822542, LOC100823282, LOC100823414, LOC100823511, LOC100824230, LOC100827117, LOC100827776, LOC100827851, LOC100828457, LOC100828741, LOC100828994, LOC100830061, LOC100830439, LOC100833383, LOC100833387, LOC100833758, LOC100833815, LOC100834936, LOC100835219, LOC100835335, LOC100837665, LOC100840721,
LOC100841072, LOC100842017, LOC100843935, LOC100843964, LOC100844677, LOC100845278, LOC100845916, LOC100846625, LOC104581277

RNA biosynthesis > RNA polymerase II-dependent transcription > transcription co-activation (83):
LOC100822959, LOC100825260, LOC100821849, LOC100821588, LOC104584727, LOC100839256, LOC100830621, LOC100837580, LOC100843036, LOC100836267, LOC100827181, LOC100835172, Bradi4g30892, LOC100824513, LOC100821382, LOC100821187, LOC100830991, LOC100842454, LOC100840942, LOC100834674, LOC100837005, LOC100837002, LOC100844231, LOC100835170, LOC100846378,
LOC100831999, LOC100836217, LOC100831039, LOC100825324, LOC100823677, LOC100830680, LOC100842292, LOC100833358, LOC100839042, Bradi1g13863, LOC100826108, LOC100845126, LOC100841446, LOC100834532, LOC100835632, LOC100828557, LOC100826944, Bradi4g03840, LOC100837441, LOC100835981, LOC100829985, LOC100837458, LOC100843529, LOC100842277, LOC100840919,
LOC100829137, LOC100838369, LOC100831854, LOC100846695, LOC100828639, LOC104585157, LOC100826158, LOC100843773, LOC104585488, LOC100820848, LOC100828721, LOC100825427, LOC100846337, LOC100821745, LOC100821508, LOC100845558, LOC100834966, LOC104584495, LOC100838901, LOC100827824, LOC100843505, LOC100824795, LOC100821206, LOC100834194, LOC100844124,
LOC100840976, LOC100842234, LOC100824647, LOC100830054, LOC100836901, LOC100832670, LOC112271987, LOC104584535

RNA biosynthesis > RNA polymerase II-dependent transcription > transcription elongation (23):
Bradi1g04097, Bradi1g68631, Bradi3g57590, LOC100820835, LOC100821735, LOC100821880, LOC100823557, LOC100825683, LOC100826613, LOC100826631, LOC100828128, LOC100828270, LOC100829620, LOC100829683, LOC100830908, LOC100833314, LOC100835917, LOC100836474, LOC100837075, LOC100838919, LOC100840659, LOC104581522, LOC104584385

RNA biosynthesis > RNA polymerase II-dependent transcription > transcription termination (9):
Bradi2g04541, LOC100835663, LOC100842728, LOC100831832, LOC100843564, LOC100829730, LOC100834322, LOC100846001, LOC100836701

RNA biosynthesis > RNA polymerase II-dependent transcription > upstream transcription pausing (1):
- LOC100836963 (death-inducer obliterator 1)
